# Teichoic acid biosynthesis - Terrisporobacter vanillatitrophus
KEGG pathway tvt00552
Organism: Terrisporobacter vanillatitrophus (Prokaryotes > Bacteria > Clostridia > Terrisporobacter)
Projected from a reference pathway through KEGG orthologs, so not all of it need apply to this organism.
Only part of this genome's gene assignments is listed here.
Class: Metabolism > Glycan biosynthesis and metabolism

Teichoic acids (TAs) are a class of cell surface glycopolymers found in the cell wall of Gram-positive bacteria. They are anionic polymers consisting of glycerol phosphate (GroP) or ribitol phosphate (RboP) repeat units linked by phosphodiester bonds. There are two types of teichoic acids: wall teichoic acid (WTA), which is attached to peptidoglycan by a disaccharide linkage unit, and lipoteichoic acid (LTA), which is attached to the plasma membrane by the Glc-DAG anchor. The repat units of both WTA and LTA may further be modified by glycosyl residues and/or D-alanine esters, generating structural variations.

Reactions
  di-trans,poly-cis-Undecaprenyl diphosphate => di-trans,poly-cis-Undecaprenyl phosphate. di-trans,poly-cis-Undecaprenyl diphosphate + H2O <=> di-trans,poly-cis-Undecaprenyl phosphate + Orthophosphate (R05627, EC 3.6.1.27). Catalysed by undecaprenyl-diphosphatase: uppP (TVTCOM_07350).
  D-Alanine + (DAG)1 (Glc)2 (GlcNAc)1 (Gro)2 (*)1 (P)2 => (Ala)1 (DAG)1 (Glc)2 (GlcNAc)1 (Gro)2 (*)1 (P)2. ATP + D-Alanine + G13185 <=> AMP + Diphosphate + G13186 (R12812, EC 6.1.1.13). Catalysed by D-alanine--poly(phosphoribitol) ligase subunit 1: dltA (TVTCOM_21620); membrane protein involved in D-alanine export: TVTCOM_21610; D-alanine transfer protein: dltD (TVTCOM_21630); D-alanine--poly(phosphoribitol) ligase subunit 2: dltC (TVTCOM_21600).
  D-Alanine + (DAG)1 (Gal)2 (Glc)1 (Gro)2 (*)1 (P)2 => (Ala)1 (DAG)1 (Gal)2 (Glc)1 (Gro)2 (*)1 (P)2. ATP + D-Alanine + G13192 <=> AMP + Diphosphate + G13193 (R12904, EC 6.1.1.13). Catalysed by D-alanine--poly(phosphoribitol) ligase subunit 1: dltA; membrane protein involved in D-alanine export: TVTCOM_21610; D-alanine transfer protein: dltD; D-alanine--poly(phosphoribitol) ligase subunit 2: dltC.
  D-Alanine + alpha-Glycosylated WTA => (Ala)1 (Glc)1 (GlcNAc)1 (Gro)2 (ManNAc)1 (*)1 (P)2 (PP-Und)1. ATP + D-Alanine + alpha-Glycosylated WTA <=> AMP + Diphosphate + G13180 (R12863, EC 6.1.1.13). Catalysed by D-alanine--poly(phosphoribitol) ligase subunit 1: dltA; membrane protein involved in D-alanine export: TVTCOM_21610; D-alanine transfer protein: dltD; D-alanine--poly(phosphoribitol) ligase subunit 2: dltC.
  D-Alanine + beta-Glycosylated WTA => (Ala)1 (Glc)1 (GlcNAc)1 (Gro)1 (ManNAc)1 (Rib-ol)2 (*)1 (P)3 (PP-Und)1. ATP + D-Alanine + beta-Glycosylated WTA <=> AMP + Diphosphate + G13171 (R12867, EC 6.1.1.13). Catalysed by D-alanine--poly(phosphoribitol) ligase subunit 1: dltA; membrane protein involved in D-alanine export: TVTCOM_21610; D-alanine transfer protein: dltD; D-alanine--poly(phosphoribitol) ligase subunit 2: dltC.
  D-Alanine + alpha-O-GlcNAcylated WTA => (Ala)1 (GlcNAc)2 (Gro)2 (ManNAc)1 (Rib-ol)1 (*)1 (P)3 (PP-Und)1. ATP + D-Alanine + alpha-O-GlcNAcylated WTA <=> AMP + Diphosphate + G13175 (R12871, EC 6.1.1.13). Catalysed by D-alanine--poly(phosphoribitol) ligase subunit 1: dltA; membrane protein involved in D-alanine export: TVTCOM_21610; D-alanine transfer protein: dltD; D-alanine--poly(phosphoribitol) ligase subunit 2: dltC.
  D-Alanine + beta-O-GlcNAcylated WTA => (Ala)1 (GlcNAc)2 (Gro)2 (ManNAc)1 (Rib-ol)1 (*)1 (P)3 (PP-Und)1. ATP + D-Alanine + beta-O-GlcNAcylated WTA <=> AMP + Diphosphate + G13177 (R12873, EC 6.1.1.13). Catalysed by D-alanine--poly(phosphoribitol) ligase subunit 1: dltA; membrane protein involved in D-alanine export: TVTCOM_21610; D-alanine transfer protein: dltD; D-alanine--poly(phosphoribitol) ligase subunit 2: dltC.
  D-Alanine + (GlcNAc)2 (Gro)2 (ManNAc)1 (Rib-ol)1 (*)1 (P)3 (PP-Und)1 => (Ala)1 (GlcNAc)2 (Gro)2 (ManNAc)1 (Rib-ol)1 (*)1 (P)3 (PP-Und)1. ATP + D-Alanine + G13178 <=> AMP + Diphosphate + G13179 (R12875, EC 6.1.1.13). Catalysed by D-alanine--poly(phosphoribitol) ligase subunit 1: dltA; membrane protein involved in D-alanine export: TVTCOM_21610; D-alanine transfer protein: dltD; D-alanine--poly(phosphoribitol) ligase subunit 2: dltC.
  UDP-D-glucose + 1,2-Diacyl-sn-glycerol => beta-Glc-DAG. UDP-D-glucose + 1,2-Diacyl-sn-glycerol <=> UDP + beta-Glc-DAG (R12898, EC 2.4.1.315). Catalysed by processive 1,2-diacylglycerol beta-glucosyltransferase: ugtP_1 (TVTCOM_00370), ugtP_3 (TVTCOM_26770).
  UDP-D-glucose + beta-Glc-DAG => Glc2-DAG. UDP-D-glucose + beta-Glc-DAG <=> UDP + Glc2-DAG (R12899, EC 2.4.1.315). Catalysed by processive 1,2-diacylglycerol beta-glucosyltransferase: ugtP_1, ugtP_3.

Other genes on the map
  tagU_1 (TVTCOM_09980): polyisoprenyl-teichoic acid--peptidoglycan teichoic acid transferase [K01005; EC 2.7.8.-]
  tagU_2 (TVTCOM_10350): polyisoprenyl-teichoic acid--peptidoglycan teichoic acid transferase [K01005; EC 2.7.8.-]
  tagU_3 (TVTCOM_20700): polyisoprenyl-teichoic acid--peptidoglycan teichoic acid transferase [K01005; EC 2.7.8.-]
  tagU_4 (TVTCOM_20710): polyisoprenyl-teichoic acid--peptidoglycan teichoic acid transferase [K01005; EC 2.7.8.-]
  msrR (TVTCOM_27320): polyisoprenyl-teichoic acid--peptidoglycan teichoic acid transferase [K01005; EC 2.7.8.-]
